Purine nucleoside salvage in Pontibacter chinhatensis

Class: Purine metabolism. Proteins placed by automatic annotation (unreviewed entries).

Other members. Genes: SAMN05421739_10522 (A0A1I2WH36)
